# Potri.014G074100 targets

Organism: Populus trichocarpa
Source: PlantRegMap
Method: promoter motif matches that lie in conserved elements or pass the FunTFBS conservation filter

Targets with a functional binding site (FunTFBS) (4):
Potri.006G140600, Potri.008G058900, Potri.011G068200, Potri.012G105100

Targets with a motif in a conserved element (57):
Potri.001G010100, Potri.001G080300, Potri.001G112400, Potri.001G140900, Potri.001G315300, Potri.001G322700, Potri.002G048400, Potri.003G119700, Potri.003G221100, Potri.004G085000, Potri.004G205700, Potri.004G234800, Potri.005G081000, Potri.005G091100, Potri.005G143300, Potri.006G030400, Potri.006G114800, Potri.006G116300, Potri.006G248100, Potri.006G272300, Potri.007G146400, Potri.008G063000, Potri.008G063100, Potri.008G089200, Potri.008G163200,
Potri.009G010700, Potri.009G016600, Potri.009G030000, Potri.009G048500, Potri.009G055700, Potri.009G071600, Potri.009G108500, Potri.010G082000, Potri.010G169300, Potri.010G216900, Potri.010G225800, Potri.011G058700, Potri.012G098600, Potri.012G131300, Potri.013G008100, Potri.013G076200, Potri.013G129100, Potri.013G131700, Potri.013G131800, Potri.013G140200, Potri.013G141200, Potri.013G141400, Potri.013G154100, Potri.014G075900, Potri.014G113600,
Potri.015G052500, Potri.015G082400, Potri.016G009200, Potri.016G049800, Potri.018G048000, Potri.018G132200, Potri.018G141100
